FAD biosynthesis in Staphylococcus pragensis

Class: Cofactor biosynthesis. Proteins placed by automatic annotation (unreviewed entries).

Sub-pathway: FAD from FMN
Step 1 of 1: FAD synthase (EC 2.7.7.2); riboflavin kinase (EC 2.7.1.26). Genes: E2558_03105 (A0A4Z1BEL3)
  FMN + ATP + H(+) = FAD + diphosphate [RHEA:17237]
  riboflavin + ATP = FMN + ADP + H(+) [RHEA:14357]
